Haecon_GEMv04 (haecon-GEM): Inositol phosphate metabolism
Organism: Haemonchus contortus
71 reactions and 37 genes.

reaction | equation | compartment | EC | gene rule | PMID
MAR06562: 1D-myo-inositol 4-phosphate phosphohydrolase | 1D-myo-inositol-4-phosphate + H2O → inositol + Pi | cytosol | 3.1.3.25 | V3C99_004985 or V3C99_006129 | -
MAR06539: myo-Inositol:oxygen oxidoreductase | inositol + O2 → glucuronate + H+ + H2O | cytosol | 1.13.99.1 | V3C99_006763 | 15504367, 2226462, 6822903
MAR06568: ATP:1D-myo-inositol-1,3,4,6-tetrakisphosphate 5-phosphotransferase | 1D-myo-inositol-1,3,4,6-tetrakisphosphate + ATP → 1D-myo-inositol-1,3,4,5,6-pentakisphosphate + ADP + H+ | cytosol | 2.7.1.140 | V3C99_008794 | -
MAR10067 | 1D-myo-inositol-1,3,4,5,6-pentakisphosphate + H2O → 1D-myo-inositol-1,4,5,6-tetrakisphosphate + Pi | cytosol | - | V3C99_008794 | -
MAR06574: ATP:1D-myo-inositol-1,4,5,6-tetrakisphosphate 3-phosphotransferase | 1D-myo-inositol-1,4,5,6-tetrakisphosphate + ATP → 1D-myo-inositol-1,3,4,5,6-pentakisphosphate + ADP + H+ | cytosol | 2.7.1.151 | V3C99_008794 | -
MAR10068 | 1D-myo-inositol-1,4,5,6-tetrakisphosphate + H2O → D-myo-inositol-1,4,5-trisphosphate + Pi | cytosol | - | - | -
MAR06560: D-myo-Inositol-1,4,5-trisphosphate 5-phosphohydrolase | D-myo-inositol-1,4,5-trisphosphate + H2O → 1D-myo-inositol-1,4-bisphosphate + Pi | cytosol | 3.1.3.56 | V3C99_007160 | -
MAR08806 | 1D-myo-inositol-1,4-bisphosphate + H2O → inositol-1-phosphate + Pi | cytosol | - | - | -
MAR04308 | inositol-1-phosphate → glucose-6-phosphate | cytosol | 5.5.1.4 | V3C99_013240 | 12941308
MAR06572: 1D-myo-inositol-3-phosphate lyase (isomerizing) | glucose-6-phosphate → 1D-myo-inositol-3-phosphate | cytosol | 5.5.1.4 | V3C99_013240 | -
MAR06571: 1D-myo-inositol 3-phosphate phosphohydrolase | 1D-myo-inositol-3-phosphate + H2O → inositol + Pi | cytosol | 3.1.3.25 | V3C99_004985 or V3C99_006129 | -
MAR06540: 1D-myo-inositol 1-phosphate phosphohydrolase | H2O + inositol-1-phosphate → inositol + Pi | cytosol | 3.1.3.25 | V3C99_004985 or V3C99_006129 | 1319157, 2829849, 2906139, 2999094
MAR06563: ATP:1D-myo-inositol-1,4,5-trisphosphate 3-phosphotransferase | ATP + D-myo-inositol-1,4,5-trisphosphate → 1D-myo-inositol-1,3,4,5-tetrakisphosphate + ADP + H+ | cytosol | 2.7.1.127 | V3C99_005794 | -
MAR06565: D-myo-Inositol 1,3,4,5-tetrakisphosphate 5-phosphohydrolase | 1D-myo-inositol-1,3,4,5-tetrakisphosphate + H2O → 1D-myo-inositol-1,3,4-trisphosphate + Pi | cytosol | 3.1.3.56, 3.1.3.86 | V3C99_007160 | -
MAR08801 | 1D-myo-inositol-1,3,4-trisphosphate + H2O → inositol-1,3-bisphosphate + Pi | cytosol | - | - | -
MAR06573: ATP:1D-myo-inositol-1,4,5-trisphosphate 6-phosphotransferase | ATP + D-myo-inositol-1,4,5-trisphosphate → 1D-myo-inositol-1,4,5,6-tetrakisphosphate + ADP + H+ | cytosol | 2.7.1.151 | V3C99_008794 | -
MAR06570: D-myo-Inositol-3,4-bisphosphate 4-phosphohydrolase | 1D-myo-inositol-3,4-bisphosphate + H2O → 1D-myo-inositol-3-phosphate + Pi | cytosol | 3.1.3.66 | V3C99_001382 | -
MAR06580 | ATP + PI pool → 1-phosphatidyl-1D-myo-inositol-5-phosphate + ADP + H+ | Golgi apparatus | 2.7.1.68 | V3C99_004077 | 9211928, 10231032, 11493657, 10358929
MAR06588 | 1-phosphatidyl-1D-myo-inositol-5-phosphate + ATP → 1-phosphatidyl-myo-inositol-3,5-bisphosphate + ADP + H+ | Golgi apparatus | 2.7.1.137 | V3C99_005775 | 9211928, 9043658, 11493657, 10358929
MAR06581 | ATP + PI pool → 1-phosphatidyl-1D-myo-inositol-5-phosphate + ADP + H+ | endoplasmic reticulum | 2.7.1.68 | V3C99_004077 | 9211928, 10231032, 11493657, 10358929
MAR06589 | 1-phosphatidyl-1D-myo-inositol-5-phosphate + ATP → 1-phosphatidyl-myo-inositol-3,5-bisphosphate + ADP + H+ | endoplasmic reticulum | 2.7.1.137 | V3C99_005775 | 9211928, 9043658, 11493657, 10358929
MAR08825 | 1-phosphatidyl-1D-myo-inositol-5-phosphate + ATP → ADP + H+ + phosphatidylinositol-3,5-bisphosphate | endoplasmic reticulum | 2.7.1.154 | V3C99_017290 | -
MAR07654: 5-Diphosphoinositol pentakisphosphate diphosphohydrolase | 5-pp-inspP5 + H2O → H+ + myo-inositol-hexakisphosphate + Pi | nucleus | 2.7.4.21 | V3C99_003243 or V3C99_004172 | -
MAR08800: ATP:1D-myo-inositol-1,3,4,6-tetrakisphosphate 5-phosphotransferase | 1D-myo-inositol-1,3,4,6-tetrakisphosphate + ATP → 1D-myo-inositol-1,3,4,5,6-pentakisphosphate + ADP + H+ | nucleus | 2.7.1.151 | V3C99_008794 | -
MAR08827: ATP:1-phosphatidyl-1D-myo-inositol 3-phosphotransferase | ATP + PI pool → 1-phosphatidyl-1D-myo-inositol-3-phosphate + ADP + H+ | endoplasmic reticulum | 2.7.1.154 | V3C99_017290 | -
MAR08836 | 1D-myo-inositol-bisdiphosphate-tetrakisphosphate + 2 H2O → 1D-myo-inositol-1,3,4,5,6-pentakisphosphate + H+ + Pi + PPi | nucleus | 2.7.4.21 | V3C99_003243 or V3C99_004172 | -
MAR01618: Phosphatidylinositol 4-Phosphate 3-Kinase, Endoplasmic Reticulum | ATP + 1-phosphatidyl-1D-myo-inositol-4-phosphate → ADP + H+ + 1-phosphatidyl-1D-myo-inositol-3,4-bisphosphate | endoplasmic reticulum | 2.7.1.68 | V3C99_017290 | 9830063
MAR00663 | H2O + PI pool → 1,2-diacylglycerol-LD-PI pool + H+ + inositol-1-phosphate | cytosol | 3.1.4.11 | V3C99_008632 or V3C99_009501 or V3C99_012318 or V3C99_014060 | 11509606, 7356635
MAR06542: ATP:1-phosphatidyl-1D-myo-inositol 3-phosphotransferase | ATP + PI pool → 1-phosphatidyl-1D-myo-inositol-3-phosphate + ADP + H+ | cytosol | 2.7.1.137 | V3C99_005775 | -
MAR06543: 1-Phosphatidyl-1D-myo-inositol 3-phosphate 3-phosphohydrolase | 1-phosphatidyl-1D-myo-inositol-3-phosphate + H2O → PI pool + Pi | cytosol | 3.1.3.64 | V3C99_004950 | 7556092
MAR06546: ATP:1-Phosphatidyl-1D-myo-inositol 4-phosphotransferase | ATP + PI pool → 1-phosphatidyl-1D-myo-inositol-4-phosphate + ADP + H+ | cytosol | 2.7.1.67 | V3C99_000358 or V3C99_017569 | 7556092
MAR06547: ATP:1-Phosphatidyl-1D-myo-inositol 4-phosphotransferase | 1-phosphatidyl-1D-myo-inositol-4-phosphate + H2O → PI pool + Pi | cytosol | 3.1.3.- | V3C99_003379 or V3C99_003965 or V3C99_004532 or V3C99_005618 or V3C99_005619 or V3C99_007982 or V3C99_008742 or V3C99_010184 or V3C99_016689 or V3C99_018905 | 7556092
MAR06579 | ATP + PI pool → 1-phosphatidyl-1D-myo-inositol-5-phosphate + ADP + H+ | cytosol | 2.7.1.68 | V3C99_004077 | 9211928, 10231032, 11493657, 10358929
MAR06554: ATP:1-phosphatidyl-1D-myo-inositol-5-phosphate 4-phosphotransferase | 1-phosphatidyl-1D-myo-inositol-5-phosphate + ATP → ADP + H+ + phosphatidylinositol-4,5-bisphosphate | cytosol | 2.7.1.149 | V3C99_001129 | 9356448, 7567999, 11756679, 9295334, 7556092
MAR06553: 1-phosphatidyl-1D-myo-inositol-4,5-bisphosphate 4-phosphohydrolase | H2O + phosphatidylinositol-4,5-bisphosphate → 1-phosphatidyl-1D-myo-inositol-5-phosphate + Pi | cytosol | 3.1.3.78 | V3C99_001429 | -
MAR06587 | 1-phosphatidyl-1D-myo-inositol-5-phosphate + ATP → 1-phosphatidyl-myo-inositol-3,5-bisphosphate + ADP + H+ | cytosol | 2.7.1.137 | V3C99_005775 | 9211928, 9043658, 11493657, 10358929
MAR06545 | 1-phosphatidyl-myo-inositol-3,5-bisphosphate + H2O → 1-phosphatidyl-1D-myo-inositol-3-phosphate + Pi | cytosol | 3.1.3.- | V3C99_003379 or V3C99_003965 or V3C99_004532 or V3C99_005618 or V3C99_005619 or V3C99_007982 or V3C99_008742 or V3C99_010184 or V3C99_016689 or V3C99_018905 | -
MAR06544: ATP:1-phosphatidyl-1D-myo-inositol-3-phosphate 5-phosphotransferase | 1-phosphatidyl-1D-myo-inositol-3-phosphate + ATP → 1-phosphatidyl-myo-inositol-3,5-bisphosphate + ADP + H+ | cytosol | 2.7.1.150 | V3C99_004185 | 9211928, 10231032, 11493657, 10358929
MAR08813 | 1-phosphatidyl-1D-myo-inositol-3-phosphate + ATP → 1-phosphatidyl-1D-myo-inositol-3,4-bisphosphate + ADP + H+ | cytosol | 2.7.1.68 | V3C99_004077 | -
MAR06549: 1-phosphatidyl-1D-myo-inositol-3,4-bisphosphate 4-phosphohydrolase | 1-phosphatidyl-1D-myo-inositol-3,4-bisphosphate + H2O → 1-phosphatidyl-1D-myo-inositol-3-phosphate + Pi | cytosol | 3.1.3.66 | V3C99_001382 | -
MAR08815 | 1-phosphatidyl-1D-myo-inositol-3-phosphate + ATP → ADP + H+ + phosphatidylinositol-3,5-bisphosphate | cytosol | 2.7.1.68 | V3C99_004077 | -
MAR06591 | H2O + phosphatidylinositol-3,5-bisphosphate → 1-phosphatidyl-1D-myo-inositol-5-phosphate + Pi | cytosol | 3.1.3.- | V3C99_003379 or V3C99_003965 or V3C99_004532 or V3C99_005618 or V3C99_005619 or V3C99_007982 or V3C99_008742 or V3C99_010184 or V3C99_016689 or V3C99_018905 | 7556092
MAR08824 | 1-phosphatidyl-1D-myo-inositol-5-phosphate + ATP → ADP + H+ + phosphatidylinositol-3,5-bisphosphate | cytosol | 2.7.1.137 | V3C99_005775 | -
MAR06595 | ATP + phosphatidylinositol-3,5-bisphosphate → ADP + H+ + phosphatidylinositol-3,4,5-trisphosphate | cytosol | 2.7.1.68 | V3C99_004077 | 9211928, 10231032, 11493657, 10358929
MAR06557: 1-phosphatidyl-1D-myo-inositol-3,4,5-trisphosphate 5-phosphohydrolase | H2O + phosphatidylinositol-3,4,5-trisphosphate → 1-phosphatidyl-1D-myo-inositol-3,4-bisphosphate + Pi | cytosol | 3.1.3.- | V3C99_003379 or V3C99_003965 or V3C99_004532 or V3C99_005618 or V3C99_005619 or V3C99_007982 or V3C99_008742 or V3C99_010184 or V3C99_016689 or V3C99_018905 | 7556092
MAR06592 | 1-phosphatidyl-1D-myo-inositol-3,4-bisphosphate + ATP → ADP + H+ + phosphatidylinositol-3,4,5-trisphosphate | cytosol | 2.7.1.68 | V3C99_004077 | 9211928, 10231032, 11493657, 10358929
MAR06555: ATP:1-phosphatidyl-1D-myo-inositol-4,5-bisphosphate 3-phosphotransferase | ATP + phosphatidylinositol-4,5-bisphosphate → ADP + H+ + phosphatidylinositol-3,4,5-trisphosphate | cytosol | 2.7.1.153 | ((V3C99_013666 or V3C99_013677) and V3C99_004686) or V3C99_004686 | -
MAR06559: 1-Phosphatidyl-1D-myo-inositol-4,5-bisphosphate inositoltrisphosphohydrolase | H2O + phosphatidylinositol-4,5-bisphosphate → 1,2-diacylglycerol-LD-PI pool + D-myo-inositol-1,4,5-trisphosphate + H+ | cytosol | 3.1.4.11 | V3C99_008632 or V3C99_009501 or V3C99_012318 or V3C99_014060 | -
MAR06548: ATP:1-phosphatidyl-1D-myo-inositol-4-phosphate 3-phosphotransferase | 1-phosphatidyl-1D-myo-inositol-4-phosphate + ATP → 1-phosphatidyl-1D-myo-inositol-3,4-bisphosphate + ADP + H+ | cytosol | 2.7.1.154 | V3C99_017290 | -
MAR06551: ATP:1-phosphatidyl-1D-myo-inositol-4-phosphate 5-phosphotransferase | 1-phosphatidyl-1D-myo-inositol-4-phosphate + ATP → ADP + H+ + phosphatidylinositol-4,5-bisphosphate | cytosol | 2.7.1.68 | V3C99_004077 | -
MAR08822 | 1-phosphatidyl-1D-myo-inositol-4-phosphate + H2O → 1,2-diacylglycerol-LD-PI pool + 1D-myo-inositol-1,4-bisphosphate + H+ | cytosol | 3.1.4.11 | V3C99_008632 or V3C99_009501 or V3C99_012318 or V3C99_014060 | -
MAR07652: ATP:1D-myo-inositol-hexakisphosphate 5-phosphotransferase | ATP + myo-inositol-hexakisphosphate → 5-pp-inspP5 + ADP | cytosol | 2.7.4.21 | V3C99_003243 or V3C99_004172 | -
MAR07655: 5-Diphosphoinositol pentakisphosphate diphosphohydrolase | 5-pp-inspP5 + H2O → H+ + myo-inositol-hexakisphosphate + Pi | cytosol | 3.6.1.52 | V3C99_005914 | -
MAR07656: ATP:1D-myo-inositol-5-diphosphate-pentakisphosphate phosphotransferase | 5-pp-inspP5 + ATP → 1D-myo-inositol-bisdiphosphate-tetrakisphosphate + ADP | cytosol | 2.7.4.24 | V3C99_003243 | -
MAR08835 | 1D-myo-inositol-bisdiphosphate-tetrakisphosphate + 2 H2O → 1D-myo-inositol-1,3,4,5,6-pentakisphosphate + H+ + Pi + PPi | cytosol | 2.7.4.21 | V3C99_003243 or V3C99_004172 | -
MAR08799 | 1D-myo-inositol-1,3,4,5-tetrakisphosphate + ATP → 1D-myo-inositol-1,3,4,5,6-pentakisphosphate + ADP + H+ | nucleus | 2.7.1.151 | V3C99_008794 | -
MAR08803: ATP:1D-myo-inositol-1,4,5,6-tetrakisphosphate 3-phosphotransferase | 1D-myo-inositol-1,4,5,6-tetrakisphosphate + ATP → 1D-myo-inositol-1,3,4,5,6-pentakisphosphate + ADP + H+ | nucleus | 2.7.1.151 | V3C99_008794 | -
MAR08804: ATP:1D-myo-inositol-1,4,5-trisphosphate 6-phosphotransferase | ATP + D-myo-inositol-1,4,5-trisphosphate → 1D-myo-inositol-1,4,5,6-tetrakisphosphate + ADP + H+ | nucleus | 2.7.1.151 | V3C99_008794 | -
MAR08805: ATP:1D-myo-inositol-1,4,5-trisphosphate 3-phosphotransferase | ATP + D-myo-inositol-1,4,5-trisphosphate → 1D-myo-inositol-1,3,4,5-tetrakisphosphate + ADP + H+ | nucleus | 2.7.1.151 | V3C99_008794 | -
MAR08810: 1-phosphatidyl-1D-myo-inositol-3,4-bisphosphate 4-phosphohydrolase | 1-phosphatidyl-1D-myo-inositol-3,4-bisphosphate + H2O → 1-phosphatidyl-1D-myo-inositol-3-phosphate + Pi | nucleus | - | V3C99_001382 | -
MAR08814 | 1-phosphatidyl-1D-myo-inositol-3-phosphate + ATP → 1-phosphatidyl-1D-myo-inositol-3,4-bisphosphate + ADP + H+ | nucleus | - | V3C99_004077 | -
MAR08811 | 1-phosphatidyl-1D-myo-inositol-3,4-bisphosphate + ATP → ADP + H+ + phosphatidylinositol-3,4,5-trisphosphate | nucleus | - | V3C99_004077 | -
MAR08816: ATP:1-phosphatidyl-1D-myo-inositol-4,5-bisphosphate 3-phosphotransferase | ATP + phosphatidylinositol-4,5-bisphosphate → ADP + H+ + phosphatidylinositol-3,4,5-trisphosphate | nucleus | - | V3C99_013666 or V3C99_013677 | -
MAR08818: 1-Phosphatidyl-1D-myo-inositol-4,5-bisphosphate inositoltrisphosphohydrolase | H2O + phosphatidylinositol-4,5-bisphosphate → D-myo-inositol-1,4,5-trisphosphate + H+ + 1,2-diacylglycerol-LD-PI pool | nucleus | 3.1.4.11 | V3C99_008632 or V3C99_012318 or V3C99_014060 | -
MAR08819: ATP:1-phosphatidyl-1D-myo-inositol-4-phosphate 3-phosphotransferase | 1-phosphatidyl-1D-myo-inositol-4-phosphate + ATP → 1-phosphatidyl-1D-myo-inositol-3,4-bisphosphate + ADP + H+ | nucleus | - | V3C99_017290 | -
MAR08820: ATP:1-Phosphatidyl-1D-myo-inositol 4-phosphotransferase | 1-phosphatidyl-1D-myo-inositol-4-phosphate + H2O → PI pool + Pi | nucleus | - | - | -
MAR08829: ATP:1-phosphatidyl-1D-myo-inositol 3-phosphotransferase | ATP + PI pool → 1-phosphatidyl-1D-myo-inositol-3-phosphate + ADP + H+ | nucleus | - | V3C99_005775 | -
MAR08830: ATP:1-Phosphatidyl-1D-myo-inositol 4-phosphotransferase | ATP + PI pool → 1-phosphatidyl-1D-myo-inositol-4-phosphate + ADP + H+ | nucleus | - | V3C99_000358 or V3C99_017569 | -
MAR08821: ATP:1-phosphatidyl-1D-myo-inositol-4-phosphate 5-phosphotransferase | 1-phosphatidyl-1D-myo-inositol-4-phosphate + ATP → ADP + H+ + phosphatidylinositol-4,5-bisphosphate | nucleus | - | V3C99_004077 | -
MAR08831 | ATP + PI pool → 1-phosphatidyl-1D-myo-inositol-5-phosphate + ADP + H+ | nucleus | - | V3C99_004077 | -
MAR08826: ATP:1-phosphatidyl-1D-myo-inositol-5-phosphate 4-phosphotransferase | 1-phosphatidyl-1D-myo-inositol-5-phosphate + ATP → ADP + H+ + phosphatidylinositol-4,5-bisphosphate | nucleus | - | V3C99_001129 | -